Organism: Paraburkholderia rhizosphaerae. Proteins placed by automatic annotation (unreviewed entries).

Sub-pathway: chorismate from D-erythrose 4-phosphate and phosphoenolpyruvate
Step 1 of 7: 3-deoxy-7-phosphoheptulonate synthase (EC 2.5.1.54). Genes: BX592_109182 (A0A4R8LUE6), BX592_101278 (A0A4R8M4T9)
  D-erythrose 4-phosphate + phosphoenolpyruvate + H2O = 7-phospho-2-dehydro-3-deoxy-D-arabino-heptonate + phosphate [RHEA:14717]
Step 2 of 7: 3-dehydroquinate synthase (EC 4.2.3.4). Genes: aroB (BX592_12713, A0A4V3HD97)
  7-phospho-2-dehydro-3-deoxy-D-arabino-heptonate = 3-dehydroquinate + phosphate [RHEA:21968]
Step 3 of 7: 3-dehydroquinate dehydratase (EC 4.2.1.10). Genes: aroQ (BX592_10961, A0A4R8LU35)
  3-dehydroquinate = 3-dehydroshikimate + H2O [RHEA:21096]
Step 4 of 7: shikimate dehydrogenase (NADP(+)) (EC 1.1.1.25). Genes: aroE (BX592_10967, A0A4R8LRP0)
  shikimate + NADP(+) = 3-dehydroshikimate + NADPH + H(+) [RHEA:17737]
Step 5 of 7: shikimate kinase (EC 2.7.1.71). Genes: aroK (BX592_12712, A0A4R8LB83)
  shikimate + ATP = 3-phosphoshikimate + ADP + H(+) [RHEA:13121]
Step 6 of 7: 3-phosphoshikimate 1-carboxyvinyltransferase (EC 2.5.1.19). Genes: aroA (BX592_11316, A0A4R8LPB4)
  3-phosphoshikimate + phosphoenolpyruvate = 5-O-(1-carboxyvinyl)-3-phosphoshikimate + phosphate [RHEA:21256]
Step 7 of 7: chorismate synthase (EC 4.2.3.5). Genes: aroC (BX592_12646, A0A4R8LDW0)
  5-O-(1-carboxyvinyl)-3-phosphoshikimate = chorismate + phosphate [RHEA:21020]

Pathway: chorismate biosynthesis (metabolic intermediate biosynthesis) in Paraburkholderia rhizosphaerae.
